Proline biosynthesis in Vulcanisaeta distributa DSM 14429

Genome GCF_000148385.1 (Crenarchaeota); 2 of 4 orthologous groups present.

- ProC, Pyrroline-5-carboxylate reductase (COG0345; EC 1.5.1.2): VDIS_RS05170 (WP_013336161.1, 279 aa)
  (1) L-proline + NAD(+) = (S)-1-pyrroline-5-carboxylate + NADH + 2 H(+). (2) L-proline + NADP(+) = (S)-1-pyrroline-5-carboxylate + NADPH + 2 H(+)
- OCDMu, Ornithine cyclodeaminase (COG2423; EC 4.3.1.12): VDIS_RS05255 (WP_013336179.1, 318 aa), VDIS_RS08690 (WP_013336861.1, 326 aa)
  L-ornithine = L-proline + NH4(+)
Not found in this genome: ProB (COG0263), ProA (COG0014)
